Clusters of the STRING functional association network
Organism: Phoenix dactylifera
Each line gives the genes, then the name.

LOC103696899, LOC103697802, LOC103698613, LOC103698739, LOC103699172, LOC103699314, LOC103699301, LOC103701059, LOC103701045, LOC103702966, LOC103703721, LOC103704271, LOC103704353, LOC103704892, LOC103705589, LOC103707525, LOC103707986, LOC103709553, LOC103709801, LOC103709904, LOC103710458, LOC103712941, LOC103713355, LOC103716455, LOC103716367, LOC103717571, LOC103717719, LOC103718498, LOC103718872, LOC103719507, LOC103723001, LOC103723706, LOC103705463, LOC103718772, LOC103710739, LOC103720711, LOC103722414 -> Polyamine metabolic process, and C-5 methylation of cytosine
LOC103696899, LOC103698613, LOC103699172, LOC103699301, LOC103701059, LOC103702966, LOC103703721, LOC103704892, LOC103705589, LOC103709801, LOC103713355, LOC103716455, LOC103717571, LOC103717719, LOC103718872, LOC103723706, LOC103720711 -> Polyamine metabolic process
LOC103696899, LOC103698613, LOC103699172, LOC103699301, LOC103701059, LOC103702966, LOC103703721, LOC103705589, LOC103713355, LOC103717571, LOC103723706 -> Spermine catabolic process, and Spermidine synthase activity
LOC103699172, LOC103699301, LOC103702966, LOC103713355, LOC103717571, LOC103723706 -> Spermine catabolic process, and Spermidine synthase activity
LOC103696899, LOC103698613, LOC103701059, LOC103703721, LOC103705589 -> Spermidine catabolic process, and Spermidine synthase activity
LOC103699314, LOC103701045, LOC103704353, LOC103707525, LOC103707986, LOC103709553, LOC103709904, LOC103710458, LOC103712941, LOC103719507, LOC103723001, LOC103718772, LOC103722414 -> C-5 methylation of cytosine, and Adenosylmethionine decarboxylase
LOC103699314, LOC103701045, LOC103707525, LOC103709904, LOC103712941, LOC103719507, LOC103722414 -> Mixed, incl. C-5 methylation of cytosine, and Adenosylmethionine decarboxylase
LOC103696987, LOC103699619, LOC103709165, LOC103717610, LOC103718770, LOC103720339, LOC103722885, LOC103724247, LOC103701344, LOC103699682, LOC103717768 -> Long-chain-alcohol oxidase activity, and Polyamine oxidase activity
LOC103709165, LOC103720339, LOC103724247, LOC103701344, LOC103699682 -> Thermospermine catabolic process, and Metabolite repair
LOC103695879, LOC103698423, LOC103709953, LOC103712384, LOC103701985 -> protein-FAD linkage, and Quinolinate biosynthetic process
LOC103695627, LOC103699248, LOC103699539, LOC103700221, LOC103700652, LOC103701880, LOC103702111, LOC103702174, LOC103702385, LOC103704655, LOC103704686, LOC103705028, LOC103706222, LOC103706801, LOC103706866, LOC103708020, LOC103708551, LOC103708772, LOC103708938, LOC103709230, LOC103709471, LOC103710779, LOC103711796, LOC103712168, LOC103714021, LOC103715913, LOC103716321, LOC103716677, LOC103717010, LOC103717063, LOC103718522, LOC103718679, LOC103719039, LOC103719649, LOC103719743, LOC103720418, LOC103721005, LOC103721080, LOC103722224, LOC103722517, LOC103722867, LOC103723740, LOC103724144, LOC103697772, LOC103709702, LOC103722442, LOC103710629, LOC103719166, LOC103722565 -> Permease family, and Nucleobase metabolic process
LOC103695627, LOC103699248, LOC103699539, LOC103700221, LOC103702111, LOC103702174, LOC103702385, LOC103704655, LOC103705028, LOC103706222, LOC103706801, LOC103706866, LOC103708020, LOC103708551, LOC103708772, LOC103708938, LOC103709230, LOC103709471, LOC103712168, LOC103714021, LOC103716321, LOC103716677, LOC103717010, LOC103717063, LOC103718522, LOC103719039, LOC103719649, LOC103719743, LOC103720418, LOC103722224, LOC103722517, LOC103722867, LOC103723740, LOC103709702, LOC103722442, LOC103710629, LOC103719166, LOC103722565 -> Permease family, and Pyrimidine nucleobase metabolic process
LOC103695627, LOC103699539, LOC103700221, LOC103702174, LOC103702385, LOC103704655, LOC103705028, LOC103706222, LOC103706801, LOC103706866, LOC103708020, LOC103708551, LOC103708772, LOC103708938, LOC103709471, LOC103712168, LOC103716321, LOC103716677, LOC103717063, LOC103718522, LOC103719743, LOC103722224, LOC103722867, LOC103723740, LOC103709702, LOC103722442, LOC103710629, LOC103722565 -> Mixed, incl. Pyrimidine nucleobase metabolic process, and Permease family
LOC103695627, LOC103699539, LOC103702385, LOC103704655, LOC103705028, LOC103706222, LOC103706801, LOC103706866, LOC103708020, LOC103708551, LOC103708772, LOC103708938, LOC103709471, LOC103712168, LOC103716321, LOC103716677, LOC103719743, LOC103722224, LOC103722867, LOC103723740, LOC103709702, LOC103722442, LOC103722565 -> Mixed, incl. Pyrimidine nucleobase metabolic process, and Class A/1 (Rhodopsin-like receptors)
LOC103695627, LOC103699539, LOC103702385, LOC103705028, LOC103706222, LOC103706801, LOC103708551, LOC103708772, LOC103708938, LOC103712168, LOC103716321, LOC103716677, LOC103719743, LOC103722224, LOC103722867, LOC103723740, LOC103722442, LOC103722565 -> Mixed, incl. Uracil catabolic process, and Pyrimidine biosynthesis
LOC103695627, LOC103699539, LOC103705028, LOC103706222, LOC103706801, LOC103708772, LOC103708938, LOC103712168, LOC103716677, LOC103722224, LOC103723740, LOC103722442, LOC103722565 -> Uracil catabolic process, and Pyrimidine biosynthesis
LOC103705028, LOC103706222, LOC103706801, LOC103712168, LOC103723740 -> Uracil catabolic process
LOC103708938, LOC103716677, LOC103722224, LOC103722442, LOC103722565 -> Pyrimidine biosynthesis, and Amidohydrolase family
LOC103702111, LOC103709230, LOC103717010, LOC103719649, LOC103722517 -> Adenine transport
LOC103700652, LOC103701880, LOC103704686, LOC103710779, LOC103711796, LOC103715913, LOC103718679, LOC103721005, LOC103721080, LOC103724144, LOC103697772 -> Allantoin metabolic process, and Caffeine metabolism
LOC103704686, LOC103711796, LOC103715913, LOC103718679, LOC103721005, LOC103697772 -> Urate metabolic process, and Xanthine metabolic process
LOC103695933, LOC103696221, LOC103698474, LOC103703740, LOC103707729, LOC103707775, LOC103708462, LOC103709204, LOC103709958, LOC103711543, LOC103712852, LOC103713493, LOC103713527, LOC103713742, LOC103713843, LOC103718038, LOC103718610, LOC103720246, LOC103721447, LOC103722253, LOC103722828, LOC103704302, LOC108511265, LOC103708380, LOC103705037, LOC103715346 -> Mixed, incl. Cytochrome b5-like Heme/Steroid binding domain, and cytochrome-b5 reductase activity, acting on NAD(P)H
LOC103695933, LOC103696221, LOC103698474, LOC103703740, LOC103707729, LOC103708462, LOC103709958, LOC103711543, LOC103713843, LOC103718038, LOC103720246, LOC103722253, LOC103722828, LOC103704302, LOC103705037, LOC103715346 -> Mixed, incl. Cytochrome b5-like Heme/Steroid binding domain, and Rer1 family
LOC103695933, LOC103696221, LOC103698474, LOC103707729, LOC103708462, LOC103709958, LOC103720246, LOC103722253, LOC103722828, LOC103704302 -> Cytochrome b5-like Heme/Steroid binding domain, and Oxidoreductase FAD-binding domain
LOC103695933, LOC103696221, LOC103707729, LOC103708462, LOC103709958 -> Cytochrome b5-like Heme/Steroid binding domain, and Oxidoreductase FAD-binding domain
LOC103707775, LOC103709204, LOC103712852, LOC103713493, LOC103713527, LOC103713742, LOC103718610, LOC103721447, LOC108511265, LOC103708380 -> Mixed, incl. Protein of unknown function (DUF620), and MOSC domain
LOC103712852, LOC103713493, LOC103713742, LOC103718610, LOC103721447 -> Mixed, incl. MOSC domain, and Sucrase/ferredoxin-like
LOC103696579, LOC103696935, LOC103698088, LOC103698144, LOC103698587, LOC103699609, LOC103701040, LOC103701227, LOC103701253, LOC103701664, LOC103701879, LOC103702043, LOC103702064, LOC103703195, LOC103703182, LOC103703342, LOC103703827, LOC103705696, LOC103706764, LOC103706844, LOC103707372, LOC103710801, LOC103711040, LOC103711766, LOC103712047, LOC103712096, LOC103712336, LOC103713070, LOC103713753, LOC103713869, LOC103714272, LOC103714141, LOC103715192, LOC103715510, LOC103715597, LOC103716676, LOC103716954, LOC103717284, LOC103717688, LOC103718188, LOC103719276, LOC103719221, LOC103719241, LOC103719108, LOC103720098, LOC103720516, LOC103721460, LOC103721865, LOC103722173, LOC103722334, LOC103723278, LOC103723922, LOC103699780, LOC103710201, LOC108511768, LOC103695969, LOC103696012, LOC103720780, ccsA -> Mixed, incl. Oxidoreductase activity, acting on a sulfur group of donors, disulfide as acceptor, and Peroxiredoxin activity
LOC103696579, LOC103696935, LOC103698088, LOC103698144, LOC103698587, LOC103699609, LOC103701040, LOC103701227, LOC103701253, LOC103701664, LOC103701879, LOC103702043, LOC103702064, LOC103703195, LOC103703182, LOC103703342, LOC103703827, LOC103705696, LOC103706764, LOC103706844, LOC103707372, LOC103710801, LOC103711040, LOC103711766, LOC103712047, LOC103712096, LOC103712336, LOC103713070, LOC103713869, LOC103714272, LOC103715192, LOC103715597, LOC103716676, LOC103717284, LOC103717688, LOC103718188, LOC103719276, LOC103719241, LOC103720098, LOC103720516, LOC103721865, LOC103722173, LOC103722334, LOC103723278, LOC103723922, LOC103699780, LOC108511768, LOC103695969, LOC103696012 -> Oxidoreductase activity, acting on a sulfur group of donors, disulfide as acceptor, and Peroxiredoxin activity
LOC103696579, LOC103696935, LOC103699609, LOC103701040, LOC103701227, LOC103701253, LOC103701664, LOC103701879, LOC103702043, LOC103702064, LOC103703195, LOC103703182, LOC103703342, LOC103703827, LOC103706844, LOC103707372, LOC103710801, LOC103711040, LOC103711766, LOC103712047, LOC103712096, LOC103712336, LOC103713869, LOC103714272, LOC103715597, LOC103716676, LOC103717284, LOC103717688, LOC103718188, LOC103719241, LOC103720098, LOC103720516, LOC103721865, LOC103722173, LOC103722334, LOC103723278, LOC103723922, LOC103699780, LOC108511768, LOC103695969, LOC103696012 -> Oxidoreductase activity, acting on a sulfur group of donors, disulfide as acceptor, and Peroxiredoxin activity
LOC103696579, LOC103699609, LOC103701040, LOC103701253, LOC103701664, LOC103702064, LOC103703195, LOC103703182, LOC103703827, LOC103706844, LOC103707372, LOC103711040, LOC103711766, LOC103712047, LOC103712336, LOC103713869, LOC103714272, LOC103715597, LOC103716676, LOC103717284, LOC103717688, LOC103718188, LOC103719241, LOC103720098, LOC103720516, LOC103721865, LOC103722173, LOC103722334, LOC103723922, LOC103695969 -> Detoxification of Reactive Oxygen Species, and C-terminal domain of 1-Cys peroxiredoxin
LOC103696313, LOC103696962, LOC103697155, LOC103698850, LOC103701072, LOC103702724, LOC103704415, LOC103704671, LOC103705394, LOC103706747, LOC103706942, LOC103707608, LOC103707681, LOC103708957, LOC103709224, LOC103709499, LOC103709972, LOC103715470, LOC103710874, LOC103712707, LOC103712792, LOC103715376, LOC103715500, LOC103715716, LOC103715580, LOC103716947, LOC103717875, LOC103721801, LOC108511183, LOC108511792, LOC103696701, LOC103709184, LOC103710523, LOC103713612, LOC103719870, rpl20, rpl36 -> Organellar large ribosomal subunit, and rRNA binding
LOC103696579, LOC103699609, LOC103701040, LOC103701664, LOC103702064, LOC103703195, LOC103703182, LOC103703827, LOC103706844, LOC103707372, LOC103711040, LOC103711766, LOC103712047, LOC103712336, LOC103714272, LOC103715597, LOC103717284, LOC103717688, LOC103719241, LOC103720098, LOC103721865, LOC103722173, LOC103722334, LOC103695969 -> Peroxiredoxin activity, and Oxidoreductase activity, acting on a sulfur group of donors, disulfide as acceptor
LOC103696579, LOC103699609, LOC103701040, LOC103701664, LOC103702064, LOC103703827, LOC103706844, LOC103707372, LOC103711040, LOC103711766, LOC103712336, LOC103714272, LOC103717284, LOC103717688, LOC103719241, LOC103721865, LOC103722334, LOC103695969 -> Mixed, incl. Peroxiredoxin activity, and Sulfiredoxin activity
LOC103696579, LOC103701664, LOC103703827, LOC103706844, LOC103712336, LOC103714272, LOC103717688, LOC103721865, LOC103722334, LOC103695969 -> Antioxidant, and Oxidoreductase activity, acting on a sulfur group of donors, disulfide as acceptor
LOC103701664, LOC103703827, LOC103714272, LOC103717688, LOC103722334 -> Peroxiredoxin activity, and Thioredoxin-like domain
LOC103696313, LOC103696962, LOC103697155, LOC103698850, LOC103701072, LOC103702724, LOC103704671, LOC103706747, LOC103706942, LOC103707608, LOC103708957, LOC103709224, LOC103709499, LOC103709972, LOC103715470, LOC103710874, LOC103712707, LOC103712792, LOC103715376, LOC103715500, LOC103715716, LOC103715580, LOC103716947, LOC103717875, LOC103721801, LOC108511183, LOC108511792, LOC103696701, LOC103709184, LOC103713612, rpl20, rpl36 -> rRNA binding, and Ribosomal L28 family
LOC103699609, LOC103701040, LOC103707372, LOC103717284, LOC103719241 -> Sulfiredoxin activity, and C-terminal domain of 1-Cys peroxiredoxin
LOC103696313, LOC103696962, LOC103697155, LOC103698850, LOC103701072, LOC103702724, LOC103704671, LOC103706747, LOC103706942, LOC103707608, LOC103709224, LOC103709499, LOC103715470, LOC103710874, LOC103712707, LOC103712792, LOC103715376, LOC103715500, LOC103715716, LOC103715580, LOC103717875, LOC103721801, LOC103696701, LOC103709184, rpl20, rpl36 -> Mixed, incl. Ribosomal L27 protein, and Ribosomal protein L20
LOC103696935, LOC103701879, LOC103703342, LOC103710801, LOC103699780, LOC108511768, LOC103696012 -> Peptide methionine sulfoxide reductase, and Peptide-methionine (R)-S-oxide reductase activity
